EMBL GEMs Longilinea arvoryzae KOME 1: Amino acids and related molecules
Organism: Longilinea arvoryzae KOME 1
10 reactions and 9 genes.
The model file names no subsystems; reactions are grouped by the subsystem or pathway that their identifiers have in BiGG, VMH, KEGG or MetaCyc, so a group may be only a fragment of its pathway.

1. D alanyl aminopeptidase, EC 3.4.13.22
   D-Alanyl-D-alanine + H2O -> 2 D-Alanine  (extracellular space)
   Genes: WP_083522247.1

2. Imidazole glycerol 3 phosphate synthase, EC 2.4.2.-, 4.1.3.-, 4.3.2.
   L-Glutamine + 5-[(5-phospho-1-deoxyribulos-1-ylamino)methylideneamino]-1-(5-phosphoribosyl)imidazole-4-carboxamide -> 5-Amino-1-(5-Phospho-D-ribosyl)imidazole-4-carboxamide + D-erythro-1-(Imidazol-4-yl)glycerol 3-phosphate + L-Glutamate + 2 H+  (cytosol)
   Genes: WP_075074992.1

3. Imidazoleglycerol phosphate dehydratase, EC 4.2.1.19
   D-erythro-1-(Imidazol-4-yl)glycerol 3-phosphate + H+ -> H2O + 3-(Imidazol-4-yl)-2-oxopropyl phosphate  (cytosol)
   Genes: WP_083522766.1

4. Histidinol phosphate transaminase, EC 2.6.1.9
   L-Glutamate + 3-(Imidazol-4-yl)-2-oxopropyl phosphate -> 2-Oxoglutarate + H+ + L-Histidinol phosphate  (cytosol)
   Genes: WP_075074990.1

5. Ornithine transaminase, EC 2.6.1.13
   2-Oxoglutarate + L Ornithine -> L-Glutamate + L-Glutamate 5-semialdehyde  (cytosol)
   Genes: WP_075073826.1

6. Imidazolonepropionase, EC 3.5.2, 3.5.2.7
   H2O + 4-Imidazolone-5-propanoate -> N-Formimidoyl-L-glutamate  (cytosol)
   Genes: WP_083522334.1

7. Ornithine carbamoyltransferase, EC 2.1.3.3
   Carbamoyl phosphate + L Ornithine <-> L-Citrulline + H+ + Phosphate  (cytosol)
   Genes: WP_075073827.1

8. Phosphoribosyl AMP cyclohydrolase, EC 3.5.4.19
   H+ + H2O + 1-(5-Phosphoribosyl)-AMP -> 1-(5-Phosphoribosyl)-5-[(5-phosphoribosylamino)methylideneamino]imidazole-4-carboxamide  (cytosol)
   Genes: WP_075074993.1

9. 5 deoxyribos 5 ylhomocysteinase, EC 4.4.1.21
   H2O + S-Ribosyl-L-homocysteine -> L-Homocysteine + D-Ribose  (cytosol)

10. 2 keto 4 methylthiobutyrate transamination
   L-Aspartate + 2-keto-4-methylthiobutyrate -> L-Methionine + Oxaloacetate  (cytosol)
   Genes: WP_075074063.1